# Protein homeostasis > proteolysis > serine-type peptidase activities

Organism: Beta vulgaris
Source: MapMan bin assignment (PLAZA 5.0)

Protein homeostasis > proteolysis > serine-type peptidase activities > S8-class protease (subtilisin) families (26):
EL10Ac1g00957, EL10Ac9g22355, EL10Ac7g17692, EL10Ac1g00958, EL10Ac2g03903, EL10Ac9g21396, EL10Ac4g08823, EL10Ac7g16088, EL10Ac7g16431, EL10Ac8g19050, EL10Ac5g12273, EL10Ac1g02140, EL10Ac7g16481, EL10Ac2g03902, EL10Ac3g05618, EL10Ac8g18481, EL10Ac4g08125, EL10Ac1g00956, EL10Ac6g15429, EL10Ac3g05731, EL10As7g23811, EL10Ac8g19822, EL10Ac8g18911, EL10Ac8g20126, EL10Ac6g15661,
EL10Ac8g18329

Protein homeostasis > proteolysis > serine-type peptidase activities > S10-class serine carboxypeptidase (SCPL) (32):
EL10Ac3g06389 EL10Ac9g22956 EL10Ac3g05572 EL10Ac2g03592 EL10Ac7g16241 EL10Ac3g06383 EL10Ac1g01475 EL10Ac5g10600 EL10Ac2g03594 EL10Ac4g09994 EL10Ac2g04377 EL10Ac6g14135 EL10Ac8g20297 EL10Ac5g11307 EL10Ac5g12106 EL10Ac8g18910 EL10Ac3g06391 EL10Ac1g01474 EL10Ac9g22182 EL10Ac3g06384 EL10Ac2g03142 EL10Ac6g14044 EL10Ac6g13595 EL10Ac1g01473 EL10Ac9g20999
EL10Ac8g20502 EL10Ac3g07261 EL10Ac9g22595 EL10Ac6g13815 EL10Ac1g00811 EL10Ac1g02361 EL10Ac3g06381

Protein homeostasis > proteolysis > serine-type peptidase activities > S1-class protease (Deg) (11):
EL10Ac4g10048, EL10Ac4g08591, EL10Ac5g10806, EL10Ac2g02975, EL10Ac8g20419, EL10Ac5g10805, EL10Ac7g17369, EL10Ac8g19654, EL10Ac4g09934, EL10Ac5g10807, EL10Ac2g04480

Protein homeostasis > proteolysis > serine-type peptidase activities > S16-class protease (LON) (5):
EL10Ac1g00581, EL10Ac2g03985, EL10Ac4g09446, EL10Ac5g11065, EL10Ac5g12211

Protein homeostasis > proteolysis > serine-type peptidase activities > S49-class plastidial protease (SppA) (1):
EL10Ac5g11203

Protein homeostasis > proteolysis > serine-type peptidase activities > S54-class protease (RBL)) (16):
EL10As1g23042, EL10Ac3g05719, EL10Ac3g07249, EL10Ac1g01664, EL10Ac2g04602, EL10Ac9g21915, EL10Ac2g04073, EL10Ac1g02054, EL10Ac5g12743, EL10Ac3g05987, EL10Ac5g11780, EL10Ac7g16031, EL10Ac5g11159, EL10Ac3g05986, EL10Ac5g11974, EL10Ac6g14073

Protein homeostasis > proteolysis > serine-type peptidase activities > S28-class serine carboxypeptidase (9):
EL10Ac1g01673, EL10Ac3g06693, EL10Ac4g07644, EL10Ac4g08154, EL10Ac4g08157, EL10Ac4g08158, EL10Ac6g14946, EL10Ac7g16837, EL10As8g23845

Protein homeostasis > proteolysis > serine-type peptidase activities > mitochondrion Clp-type protease complex (4):
EL10Ac1g01293, EL10Ac6g13983, EL10Ac3g05284, EL10Ac5g12635

Protein homeostasis > proteolysis > serine-type peptidase activities > chloroplast Clp-type protease complex (11):
EL10Ac4g09917 EL10Ac8g18778 EL10Ac5g12277 EL10Ac3g05790 EL10Ac2g04500 EL10As3g23350 EL10Ac5g11924 EL10Ac8g19382 EL10Ac4g09458 EL10Ac6g14463 EL10Ac5g12642

Identifier: 19.4.2
Parent bin: Protein homeostasis > proteolysis
Child terms with annotated genes: Protein homeostasis > proteolysis > serine-type peptidase activities > S8-class protease (subtilisin) families (26); Protein homeostasis > proteolysis > serine-type peptidase activities > S10-class serine carboxypeptidase (SCPL) (32); Protein homeostasis > proteolysis > serine-type peptidase activities > S1-class protease (Deg) (11); Protein homeostasis > proteolysis > serine-type peptidase activities > S16-class protease (LON) (5); Protein homeostasis > proteolysis > serine-type peptidase activities > S49-class plastidial protease (SppA) (1); Protein homeostasis > proteolysis > serine-type peptidase activities > S54-class protease (RBL)) (16); Protein homeostasis > proteolysis > serine-type peptidase activities > S28-class serine carboxypeptidase (9); Protein homeostasis > proteolysis > serine-type peptidase activities > mitochondrion Clp-type protease complex (4); Protein homeostasis > proteolysis > serine-type peptidase activities > chloroplast Clp-type protease complex (11)
